Pathway: ABC transporters - Bacillus spizizenii T30
KEGG pathway bit02010
Organism: Bacillus spizizenii T30 (Prokaryotes > Bacteria > Bacilli > Bacillus)
The steps and any description are KEGG's general ones. This genome's genes are matched to them by orthology.
Class: Environmental Information Processing > Membrane transport

[Interactions and regulation (reference wiring, genes placed by orthology)]
Orthophosphate is linked to the complex of pstB/BIS30_02220 [pstB] + BIS30_02225 [pstA] + BIS30_02230 [pstC] + BIS30_02235 [pstS] (relation type not given).
Teichoic acid is linked to the complex of BIS30_07485 [tagH] + BIS30_07490 [tagG] (relation type not given).
Alkanesulfonate is linked to the complex of BIS30_15100 [ssuB] + BIS30_15110 [ssuC] + BIS30_15105 [ssuA] (relation type not given).
Molybdate is linked to the complex of BIS30_06320 [modB] + BIS30_06315 [modA] (relation type not given).
L-Cystine is linked to the complex of BIS30_12365 [tcyC] + BIS30_12235 [tcyB]/BIS30_12370 [tcyB] + BIS30_12240 [tcyA]/BIS30_12375 [tcyA] (relation type not given).
Bacitracin is linked to the complex of BIS30_04565 [bceA] + BIS30_04560 [bceB] (relation type not given).
L-Arginine/L-Lysine/L-Histidine is linked to the complex of BIS30_01705 [artP] + BIS30_01700 [artQ] + BIS30_01695 [artR] (relation type not given).
S-Methyl-L-cysteine is linked to the complex of BIS30_09615 [yxeO] + BIS30_09620 [yxeN] + BIS30_09625 [yxeM] (relation type not given).
Maltose/Maltodextrin is linked to BIS30_05855 [msmX]/BIS30_09190 [msmX] (relation type not given).
Betaine/Choline/L-Proline is linked to the complex of BIS30_12030 [proV] + BIS30_12035 [proW] + BIS30_12040 [proX] (relation type not given).
Betaine/Choline/L-Proline is linked to the complex of BIS30_06550 [opuA]/BIS30_06585 [opuA] + BIS30_06535 [opuBD] group (BIS30_06535 [opuBD], BIS30_06545 [opuBD], BIS30_06570 [opuBD], BIS30_06580 [opuBD]) + BIS30_06540 [opuC]/BIS30_06575 [opuC] (relation type not given).
Galactose oligosaccharide/Cyclomaltodextrin/Maltodextrin is linked to the complex of BIS30_05855 [msmX]/BIS30_09190 [msmX] + BIS30_06745 [ganQ] + BIS30_06750 [ganP] + BIS30_06755 [cycB] (relation type not given).
Melibiose/Raffinose/Isomaltotriose is linked to the complex of BIS30_05855 [msmX]/BIS30_09190 [msmX] + BIS30_04520 [msmG]/BIS30_05870 [msmG] + BIS30_04515 [msmF]/BIS30_05875 [msmF] + BIS30_04510 [msmE]/BIS30_05880 [msmE] (relation type not given).
Mannitol/D-Sorbitol is linked to BIS30_05855 [msmX]/BIS30_09190 [msmX] (relation type not given).
D-Methionine is linked to the complex of BIS30_05970 [metN] + BIS30_05965 [metI] + BIS30_05960 [metQ]/BIS30_15245 [metQ] (relation type not given).
Urea is linked to the complex of BIS30_08025 [urtE] + BIS30_08030 [urtD] + BIS30_08035 [urtC] + BIS30_08040 [urtB] + BIS30_08045 [urtA] (relation type not given).
Sucrose/Maltose/alpha,alpha-Trehalose is linked to BIS30_05855 [msmX]/BIS30_09190 [msmX] (relation type not given).
Aldotetraouronic acid is linked to the complex of BIS30_14185 [lplC] + BIS30_14180 [lplB] + BIS30_14175 [lplA] (relation type not given).
Oligopeptide is linked to the complex of BIS30_16430 [oppF] + BIS30_16425 [oppD] + BIS30_16420 [oppC] + BIS30_16415 [oppB] + BIS30_16410 [oppA] (relation type not given).
Dipeptide is linked to the complex of BIS30_17250 [dppD] + BIS30_17245 [dppC] + BIS30_17240 [dppB1] + BIS30_17255 [dppE] (relation type not given).
Cellobiose is linked to BIS30_05855 [msmX]/BIS30_09190 [msmX] (relation type not given).
alpha-1,5-L-Arabinobiose/alpha-1,5-L-Arabinotriose/alpha-1,5-L-Arabinotetraose is linked to the complex of BIS30_05855 [msmX]/BIS30_09190 [msmX] + BIS30_03795 [araQ] + BIS30_03805 [araN] (relation type not given).
Chitobiose is linked to BIS30_05855 [msmX]/BIS30_09190 [msmX] (relation type not given).
Fe(III)dicitrate is linked to the complex of BIS30_14370 [fecB] + BIS30_14365 [fecC] + fecE + fecD (relation type not given).
D-Glucose/D-Mannose is linked to BIS30_05855 [msmX]/BIS30_09190 [msmX] (relation type not given).
Zinc cation is linked to the complex of BIS30_11975 [znuC] + BIS30_11980 [znuB] + BIS30_02800 [znuA]/BIS30_11970 [znuA] (relation type not given).
Zinc cation/Manganese/Fe2+ is linked to the complex of BIS30_04770 [troB] + BIS30_04760 [troD] + BIS30_04765 [troC] + BIS30_04775 [troA] (relation type not given).
AI-2/D-Ribose/D-Xylose is linked to the complex of BIS30_07640 [rbsA] + rbsC + BIS30_07650 [rbsB] (relation type not given).
Biotin is linked to BIS30_05545 [bioY]/BIS30_15890 [bioY] (relation type not given).
Biotin is linked to the complex of BIS30_11190 [ecfT]/BIS30_17390 [ecfT] + cbiO + BIS30_05545 [bioY]/BIS30_15890 [bioY] (relation type not given).

[Genes]
BIS30_15105: sulfonate ABC transporter substrate-binding protein [K15553]
BIS30_15110: ABC transporter permease [K15554]
BIS30_15100: sulfonate ABC transporter ATP-binding protein [K15555; EC 7.6.2.14]
BIS30_06315: molybdenum ABC transporter substrate-binding protein [K02020]
BIS30_06320: molybdenum ABC transporter permease [K02018]
BIS30_12040: glycine/betaine ABC transporter [K02002]
BIS30_12035: glycine/betaine ABC transporter [K02001]
BIS30_12030: glycine/betaine ABC transporter ATP-binding protein [K02000; EC 7.6.2.9]
BIS30_06540: glycine/betaine ABC transporter substrate-binding protein [K05845]
BIS30_06575: glycine/betaine ABC transporter substrate-binding protein [K05845]
BIS30_06535: amino acid ABC transporter permease [K05846]
BIS30_06545: choline ABC transporter permease [K05846]
BIS30_06570: amino acid ABC transporter permease [K05846]
BIS30_06580: choline ABC transporter permease [K05846]
BIS30_06550: glycine/betaine ABC transporter ATP-binding protein [K05847; EC 7.6.2.9]
BIS30_06585: glycine/betaine ABC transporter ATP-binding protein [K05847; EC 7.6.2.9]
BIS30_05855: glycerol-3-phosphate ABC transporter ATP-binding protein [K10112; EC 7.5.2.-]
BIS30_09190: sugar ABC transporter ATP-binding protein [K10112; EC 7.5.2.-]
BIS30_06755: cyclodextrin-binding protein [K15770]
BIS30_06750: arabinogalactan ABC transporter permease [K15771]
BIS30_06745: arabinogalactan oligomer transport system permease GanQ [K15772]
BIS30_04510: binding protein msmE [K10117]
BIS30_05880: sugar ABC transporter substrate-binding protein [K10117]
BIS30_04515: glycerol-3-phosphate ABC transporter permease [K10118]
BIS30_05875: ABC transporter permease [K10118]
BIS30_04520: maltose ABC transporter permease [K10119]
BIS30_05870: ABC transporter permease [K10119]
BIS30_14175: lipoprotein lipo [K17318]
BIS30_14180: protein lplB [K17319]
BIS30_14185: ABC transporter permease [K17320]
BIS30_03805: arabinose-binding protein [K17234]
BIS30_03795: arabinose transporter permease [K17236]
BIS30_07650: D-ribose transporter subunit RbsB [K10439]
rbsC (BIS30_07645): ribose ABC transporter permease [K10440]
BIS30_07640: D-ribose transporter ATP-binding protein [K10441; EC 7.5.2.7]
BIS30_07635: ribose ABC transporter [K06726; EC 5.4.99.62]
BIS30_02235: phosphate-binding protein [K02040]
BIS30_02230: phosphate ABC transporter permease [K02037]
BIS30_02225: phosphate ABC transporter permease [K02038]
pstB (BIS30_02215): phosphate ABC transporter ATP-binding protein [K02036; EC 7.3.2.1]
BIS30_02220: phosphate ABC transporter ATP-binding protein [K02036; EC 7.3.2.1]
BIS30_12240: amino acid ABC transporter substrate-binding protein [K02424]
BIS30_12375: L-cystine-binding protein TcyA [K02424]
BIS30_12235: cysteine ABC transporter permease [K10009]
BIS30_12370: cysteine ABC transporter permease [K10009]
BIS30_12365: amino acid ABC transporter ATPase [K10010; EC 7.4.2.1]
BIS30_09625: ABC transporter substrate-binding protein [K16961]
BIS30_09620: ABC transporter permease [K16962]
BIS30_09615: amino acid ABC transporter ATP-binding protein [K16963]
BIS30_01705: ABC transporter substrate-binding protein [K23059]
BIS30_01700: arginine ABC transporter permease [K17077]
BIS30_01695: peptide ABC transporter ATP-binding protein [K23060; EC 7.4.2.1]
BIS30_05960: methionine ABC transporter substrate-binding protein [K02073]
BIS30_15245: lipoprotein [K02073]
BIS30_05965: methionine ABC transporter permease [K02072]
BIS30_05970: methionine ABC transporter ATP-binding protein [K02071]
BIS30_08045: ABC transporter substrate-binding protein [K11959]
BIS30_08040: ABC transporter permease [K11960]
BIS30_08035: urea ABC transporter permease [K11961]
BIS30_08030: urea ABC transporter ATP-binding protein [K11962]
BIS30_08025: urea ABC transporter ATP-binding protein [K11963]
BIS30_16410: ABC transporter substrate-binding protein [K15580]
BIS30_16415: peptide ABC transporter permease [K15581]
BIS30_16420: diguanylate cyclase [K15582]
BIS30_16425: peptide ABC transporter ATP-binding protein [K15583]
BIS30_16430: peptide ABC transporter ATP-binding protein [K10823]
BIS30_17255: cytochrome C [K16199]
BIS30_17240: peptide ABC transporter permease [K16200]
BIS30_17245: diguanylate cyclase [K16201]
BIS30_17250: peptide ABC transporter ATP-binding protein [K16202]
BIS30_14370: iron citrate ABC transporter substrate-binding protein [K23181]
fecD (BIS30_14360): iron-dicitrate transporter subunit FecD [K23182]
BIS30_14365: siderophore ABC transporter permease [K23183]
fecE (BIS30_14355): iron-dicitrate transporter ATP-binding subunit [K23184; EC 7.2.2.18]
BIS30_02800: metal-binding protein [K09815]
BIS30_11970: zinc ABC transporter substrate-binding protein [K09815]
BIS30_11980: zinc ABC transporter permease [K09816]
BIS30_11975: zinc ABC transporter ATP-binding protein [K09817; EC 7.2.2.20]
BIS30_04775: manganese transporter [K11707]
BIS30_04765: manganese ABC transporter permease [K11708]
BIS30_04760: iron ABC transporter [K11709]
BIS30_04770: manganese ABC transporter ATP-binding protein [K11710; EC 7.2.2.5]
BIS30_05545: biotin biosynthesis protein BioC [K03523]
BIS30_15890: biotin biosynthesis protein BioY [K03523]
BIS30_11190: cobalt ABC transporter permease [K16785]
BIS30_17390: thiamine permease [K16785]
cbiO (BIS30_11180): cobalt transporter ATP-binding subunit [K16786; EC 7.-.-.-]
cbiO (BIS30_11185): cobalt transporter ATP-binding subunit [K16787; EC 7.-.-.-]
BIS30_07490: Teichoic acid translocation permease TagG [K09692]
BIS30_07485: teichoic acid ABC transporter ATP-binding protein [K09693; EC 7.5.2.4]
BIS30_04560: bacitracin ABC transporter permease [K11632]
BIS30_04565: bacitracin ABC transporter ATP-binding protein [K11631]
BIS30_06500: SpaE [K20491]
BIS30_06495: SpaG [K20492]
BIS30_06505: lantibiotic ABC transporter ATP-binding protein [K20490]
BIS30_07245: cell division protein FtsX [K09811]
BIS30_07250: cell division protein FtsE [K09812]
BIS30_04590: ABC transporter permease [K16919]
BIS30_04595: ABC transporter permease [K16919]
BIS30_04600: antibiotic ABC transporter ATP-binding protein [K16921]
BIS30_04585: ABC transporter ATP-binding protein [K16920]
BIS30_15550: multidrug ABC transporter ATP-binding protein [K18889]
BIS30_17960: multidrug ABC transporter ATP-binding protein [K18889]
BIS30_15555: multidrug ABC transporter permease [K18890]
BIS30_17965: multidrug ABC transporter ATP-binding protein [K18890]
BIS30_07035: multidrug ABC transporter permease [K18104; EC 7.6.2.2]
BIS30_14715: multidrug ABC transporter ATP-binding protein [K18888]
BIS30_09140: ATP-binding protein [K16012]
BIS30_09145: ATP-binding/permease CydC [K16013]
BIS30_13385: elongation factor 3 [K18231]
